SRR22360832_bin.23 (ParkinsonLab/Chicken_microbiome): xanthine and xanthosine salvage
Organism: Candidatus Scatosoma pullistercoris
11 reactions and 2 genes.

reaction | equation | compartment | EC | gene rule | PMID
Adenosine:phosphate alpha-D-ribosyltransferase | Phosphate + Adenosine <=> Ribose 1-phosphate + Adenine | cytosol | 2.4.2.1 | k141_249701_2134_2823 | -
Deoxyadenosine:orthophosphate ribosyltransferase | Phosphate + Deoxyadenosine <=> Adenine + deoxyribose-1-phosphate | cytosol | 2.4.2.1 | k141_249701_2134_2823 | -
Deoxyguanosine:orthophosphate ribosyltransferase | Phosphate + Deoxyguanosine <=> deoxyribose-1-phosphate + Guanine | cytosol | 2.4.2.2, 2.4.2.4 | k141_249701_5040_6236 or k141_249701_2134_2823 | -
guanosine:phosphate alpha-D-ribosyltransferase | Phosphate + Guanosine <=> Ribose 1-phosphate + Guanine | cytosol | 2.4.2.1 | k141_249701_2134_2823 | -
inosine:phosphate alpha-D-ribosyltransferase | Phosphate + Inosine <=> Ribose 1-phosphate + HYXN | cytosol | 2.4.2.1 | k141_249701_2134_2823 | -
Deoxyinosine:orthophosphate ribosyltransferase | Phosphate + Deoxyinosine <=> deoxyribose-1-phosphate + HYXN | cytosol | 2.4.2.2, 2.4.2.4 | k141_249701_5040_6236 or k141_249701_2134_2823 | -
deoxyuridine:orthophosphate 2-deoxy-D-ribosyltransferase | Phosphate + Deoxyuridine <=> Uracil + deoxyribose-1-phosphate | cytosol | 2.4.2.2, 2.4.2.4 | k141_249701_5040_6236 or k141_249701_2134_2823 | -
purine-nucleoside:phosphate ribosyltransferase | Phosphate + Nebularine <=> Ribose 1-phosphate + Purine | cytosol | 2.4.2.1 | k141_249701_2134_2823 | -
N-Ribosylnicotinamide:orthophosphate ribosyltransferase | Phosphate + N-Ribosylnicotinamide => H+ + Ribose 1-phosphate + Nicotinamide | cytosol | 2.4.2.1 | k141_249701_2134_2823 | -
Nicotinate D-ribonucleoside:orthophosphate ribosyltransferase | Phosphate + Nicotinate D-ribonucleoside => H+ + Ribose 1-phosphate + Niacin | cytosol | 2.4.2.1 | k141_249701_2134_2823 | -
Xanthosine:orthophosphate ribosyltransferase | Phosphate + Xanthosine => Ribose 1-phosphate + XAN | cytosol | 2.4.2.1 | k141_249701_2134_2823 | -